Teichoic acid biosynthesis - Hyphomonadaceae bacterium UKL13-1
KEGG pathway hbc00552
Organism: Hyphomonadaceae bacterium UKL13-1 (Prokaryotes > Bacteria > Alphaproteobacteria > unclassified Hyphomonadaceae)
Derived from the reference map by orthology, which does not show that the pathway is active here.
Class: Metabolism > Glycan biosynthesis and metabolism

Reactions:
di-trans,poly-cis-Undecaprenyl diphosphate => di-trans,poly-cis-Undecaprenyl phosphate. di-trans,poly-cis-Undecaprenyl diphosphate + H2O <=> di-trans,poly-cis-Undecaprenyl phosphate + Orthophosphate (R05627, EC 3.6.1.27). Catalysed by undecaprenyl-diphosphatase: AEM38_16075.
UDP-N-acetyl-D-glucosamine + di-trans,poly-cis-Undecaprenyl phosphate => N-Acetyl-alpha-D-glucosaminyl-diphospho-ditrans,octacis-undecaprenol. UDP-N-acetyl-D-glucosamine + di-trans,poly-cis-Undecaprenyl phosphate <=> N-Acetyl-alpha-D-glucosaminyl-diphospho-ditrans,octacis-undecaprenol + UMP (R12859, EC 2.7.8.33). Catalysed by UDP-GlcNAc:undecaprenyl-phosphate/decaprenyl-phosphate GlcNAc-1-phosphate transferase: AEM38_08580.
N-Acetyl-alpha-D-glucosaminyl-diphospho-ditrans,octacis-undecaprenol + UDP-N-acetyl-D-mannosamine => N-Acetyl-beta-D-mannosaminyl-(1->4)-N-acetyl-alpha-D-glucosaminyl-diphospho-ditrans,octacis-undecaprenol. UDP-N-acetyl-D-mannosamine + N-Acetyl-alpha-D-glucosaminyl-diphospho-ditrans,octacis-undecaprenol <=> N-Acetyl-beta-D-mannosaminyl-(1->4)-N-acetyl-alpha-D-glucosaminyl-diphospho-ditrans,octacis-undecaprenol + UDP (R06129, EC 2.4.1.187). Catalysed by N-acetylglucosaminyldiphosphoundecaprenol N-acetyl-beta-D-mannosaminyltransferase: AEM38_16145.
